Redox homeostasis > thiol-based redox regulation > thioredoxin reductase activities > NADPH-dependent thioredoxin reductase
Citrus clementina, MapMan bin assignment (PLAZA 5.0)

Identifier: 10.4.1.1
Parent bin: Redox homeostasis > thiol-based redox regulation > thioredoxin reductase activities

Genes assigned to this bin (2):
- LOC18031501 (thioredoxin reductase NTRC)
- LOC18035778 (thioredoxin reductase NTRB)
